Glycerol degradation via glycerol kinase pathway in Serinicoccus chungangensis

Class: Polyol metabolism. Proteins placed by automatic annotation (unreviewed entries).

Sub-pathway: sn-glycerol 3-phosphate from glycerol
Step 1 of 1: glycerol kinase (EC 2.7.1.30). Genes: glpK (AVL62_09530, A0A0W8I1E3)
  glycerol + ATP = sn-glycerol 3-phosphate + ADP + H(+) [RHEA:21644]
